Hyaluronan biosynthesis in Eurystomus gularis

Class: Glycan biosynthesis. Proteins placed by automatic annotation (unreviewed entries).

Member: hyaluronan synthase (EC 2.4.1.212). Genes: Has2 (EURGUL_R09143, A0A7L4DGU3)
  N-acetyl-beta-D-glucosaminyl-(1->4)-[hyaluronan](n) + UDP-alpha-D-glucuronate = [hyaluronan](n+1) + UDP + H(+) [RHEA:12528]
  [hyaluronan](n) + UDP-N-acetyl-alpha-D-glucosamine = N-acetyl-beta-D-glucosaminyl-(1->4)-[hyaluronan](n) + UDP + H(+) [RHEA:20465]
